# Protein biosynthesis > ribosome biogenesis > large ribosomal subunit (LSU) > LSU proteome > component RPL7a

Organism: Fragaria vesca
Source: MapMan bin assignment (PLAZA 5.0)

Genes assigned to this bin (2):
- FvH4_6g53860
- FvH4_7g05790

Identifier: 17.1.2.1.6
Parent bin: Protein biosynthesis > ribosome biogenesis > large ribosomal subunit (LSU) > LSU proteome
